A KEGG organism pathway
Organism: Electrophorus electricus (electric eel) (Eukaryotes > Animals > Fishes > Gymnotiformes)
The steps and any description are KEGG's general ones. This genome's genes are matched to them by orthology.

## Interactions and regulation (reference wiring, genes placed by orthology)
- Key: -> activation, -| inhibition, => induced expression, =| repressed expression, --- binding, -+- dissociation, ..> indirect effect, -/- lost interaction, ... state change.
- sorbs1 --- flot1b group (flot1b, flot2, flot1a, flot2b)
- rapgef1a/rapgef1b --- cbl/cblb
- rapgef1a/rapgef1b -> rhoq
- crk/crkl/113582116 [CRK] -> rhoq
- exoc7 --- rhoq
- exoc7 ..> slc2a4
- slc2a4 is linked to D-Glucose (relation type not given)
- trip10a --- rhoq
- trip10a ..> slc2a4
- socs1a group (socs1a, socs1b, socs2, socs3a, socs3b, socs4) -| insra (dephosphorylation)
- insra -> sh2b2; cbl/cblb; shc1/shc2/shc3; irs1 group (irs1, irs4b, irs2a, irs4a, irs2b, si:ch73-335l21.1) (phosphorylation)
- sh2b2 -> cbl/cblb (inhibition)
- irs1 group -> grb2b/grb2a; pik3ca group (pik3ca, pik3cd, pik3cb, pik3r3b, pik3r1)
- pik3ca group -> prkcz/prkci; pdpk1a/pdpk1b; the complex of rptor + mtor via Phosphatidylinositol-3,4,5-trisphosphate
- prkcz/prkci -> slc2a4 (indirect effect)
- prkcz/prkci ..> srebf1
- srebf1 -> acaca/acacb; fasn; hk1 group (hk1, hkdc1, hk2, gck) (indirect effect)
- pdpk1a/pdpk1b -> akt2 group (akt2, akt1, akt3a, akt3b); rps6kb1b/113568160 [RPS6KB] (phosphorylation)
- pdpk1a/pdpk1b -> prkcz/prkci (phosphorylation)
- akt2 group -> pde3b; the complex of rptor + mtor (phosphorylation)
- akt2 group -| foxo1a/foxo1b; gsk3ba; badb/bada; tsc2 (phosphorylation)
- akt2 group ..> ppp1cab group (ppp1cab, ppp1cc, ppp1cb, ppp1caa, ppp1r3cb, ppp1r3f, ppp1r3da, ppp1r3aa, ppp1r3c2b, ppp1r3ab, ppp1r3db, ppp1r3b, ppp1r3ca, 113572248 [PPP1C], 113582234 [PPP1C], 113570849 [PPP1R3], 113589260 [PPP1R3]); slc2a4
- gsk3ba -| gys2/gys1 (phosphorylation)
- gys2/gys1 -> Starch
- foxo1a/foxo1b -+- ppargc1a
- foxo1a/foxo1b => g6pc3/g6pc1a.2/g6pc1a.1; fbp1b/fbp1a/fbp2; pck2/pck1
- ppp1cab group -| phkg1b group (phkg1b, phkg2, phkg1a, calml6, calm1b, calm2a, calm2b, calml4a, calm3a, calm3b, phka2, phka1a, 113571128 [CALM]) (dephosphorylation)
- ppp1cab group -> gys2/gys1 (dephosphorylation)
- phkg1b group -> pygb group (pygb, pygl, pygma, pygmb) (phosphorylation)
- pygb group -| Starch
- pde3b -| 3',5'-Cyclic AMP
- 3',5'-Cyclic AMP -> prkacba group (prkacba, prkacaa, prkacbb, prkacab, prkar2b, prkar1ab, prkar2aa, prkar1b, prkar1aa)
- prkacba group -> lipeb/lipea (phosphorylation)
- the complex of rptor + mtor -> rps6kb1b/113568160 [RPS6KB] (phosphorylation)
- rps6kb1b/113568160 [RPS6KB] -> rps6
- grb2b/grb2a -> sos2/sos1
- sos2/sos1 -> hrasb group (hrasb, hrasa, kras, nras, zgc:55558)
- hrasb group -> braf group (braf, raf1a, raf1b, araf)
- braf group -> map2k1/map2k2b/map2k2a (phosphorylation)
- map2k1/map2k2b/map2k2a -> mapk1/mapk3 (phosphorylation)
- mapk1/mapk3 -> mknk2b/mknk1/mknk2a; elk1 (phosphorylation)
- mknk2b/mknk1/mknk2a -> eif4ea group (eif4ea, eif4e1c, eif4e1b, eif4eb, eif4e2, eif4e2rs1) (phosphorylation)
- shc1/shc2/shc3 -> grb2b/grb2a
- ptpn1 -| insra; irs1 group (dephosphorylation)
- inppl1a/inppl1b -| Phosphatidylinositol-3,4,5-trisphosphate
- inpp5a/inpp5l -| Phosphatidylinositol-3,4,5-trisphosphate
- prkaa1 group (prkaa1, prkaa2, prkab1a, prkab1b, prkab2, prkag2b, prkag2a, prkag3b, prkag1, prkag3a) -| acaca/acacb (phosphorylation)
- ins -> insra
- mapk9 group (mapk9, mapk8b, mapk8a, mapk10, 113586306 [JNK]) -| irs1 group (phosphorylation)
- ikbkb -| irs1 group (phosphorylation)
- ptprfa/ptprfb -| insra; irs1 group (dephosphorylation)
- ptprfa/ptprfb ..> shc1/shc2/shc3
- the complex of tsc2 + tsc1b/tsc1a -| rheb/rhebl1
- rheb/rhebl1 -> the complex of rptor + mtor

## Genes
- flot1b (113567648): flotillin-1-like [K07192]
- pik3r3b (113567981): phosphatidylinositol 3-kinase regulatory subunit gamma isoform X1 [K02649]
- fasn (113568104): fatty acid synthase [K00665; EC 2.3.1.85]
- prkab1a (113568139): 5'-AMP-activated protein kinase, regulatory beta subunit [K07199]
- 113568160: ribosomal protein S6 kinase beta-2-like isoform X1 [K04688; EC 2.7.11.1]
- akt2 (113568414): RAC-beta serine/threonine-protein kinase [K04456; EC 2.7.11.1]
- eif4ea (113568457): translation initiation factor 4E [K03259]
- phka2 (113568700): phosphorylase b kinase regulatory subunit alpha, liver isoform isoform X1 [K07190]
- pik3ca (113568728): phosphatidylinositol 4,5-bisphosphate 3-kinase catalytic subunit alpha isoform [K00922; EC 2.7.1.153]
- crk (113569771): C-crk adapter molecule crk [K04438]
- prkag2b (113570062): 5'-AMP-activated protein kinase, regulatory gamma subunit [K07200]
- prkaa1 (113570222): 5'-AMP-activated protein kinase catalytic subunit alpha-1 [K07198; EC 2.7.11.31]
- crkl (113570756): crk-like protein [K04438]
- 113570849: protein phosphatase 1 regulatory subunit 3A/B/C/D/E [K07189]
- 113571128: calmodulin-like isoform X1 [K02183]
- socs4 (113571142): suppressor of cytokine signaling 4-like [K04697]
- mapk9 (113571260): mitogen-activated protein kinase 9-like [K04440; EC 2.7.11.24]
- akt1 (113571342): RAC-alpha serine/threonine-protein kinase isoform X1 [K04456; EC 2.7.11.1]
- socs3a (113571447): suppressor of cytokine signaling 3 [K04696]
- sorbs1 (113571485): LOW QUALITY PROTEIN: sorbin and SH3 domain-containing protein 1-like [K06086]
- hk1 (113571533): hexokinase-1 [K00844; EC 2.7.1.1]
- hkdc1 (113571534): putative hexokinase HKDC1 isoform X1 [K00844; EC 2.7.1.1]
- calml6 (113571589): calmodulin-like protein 6 isoform X1 [K02183]
- cblb (113571604): E3 ubiquitin-protein ligase CBL-B [K22517; EC 2.3.2.27]
- calm1b (113571726): calmodulin [K02183]
- lipeb (113571934): LOW QUALITY PROTEIN: hormone-sensitive lipase [K07188; EC 3.1.1.79]
- ptpn1 (113572078): tyrosine-protein phosphatase non-receptor type 1-like isoform X1 [K05696; EC 3.1.3.48]
- 113572248: serine/threonine-protein phosphatase PP1-beta catalytic subunit-like [K06269; EC 3.1.3.16]
- raf1a (113572287): RAF proto-oncogene serine/threonine-protein kinase-like isoform X1 [K04366; EC 2.7.11.1]
- braf (113572532): serine/threonine-protein kinase B-raf isoform X1 [K04365; EC 2.7.11.1]
- rheb (113572666): GTP-binding protein Rheb [K07208]
- calm2a (113572741): calmodulin [K02183]
- rhoq (113572797): rho-related GTP-binding protein RhoQ [K07194]
- calm2b (113572806): calmodulin [K02183]
- socs1a (113572866): suppressor of cytokine signaling 1 [K04694]
- prkar2b (113573111): cAMP-dependent protein kinase regulator [K04739]
- phkg1b (113573644): phosphorylase b kinase gamma catalytic chain, skeletal muscle/heart isoform isoform X1 [K00871; EC 2.7.11.19]
- shc3 (113573720): SHC-transforming protein 3 [K17448]
- tsc1b (113573747): LOW QUALITY PROTEIN: hamartin [K07206]
- pdpk1a (113573804): 3-phosphoinositide-dependent protein kinase 1-like isoform X1 [K06276; EC 2.7.11.1]
- prkag2a (113573808): 5'-AMP-activated protein kinase, regulatory gamma subunit [K07200]
- rhebl1 (113574246): GTP-binding protein Rheb-like [K07208]
- mapk8b (113574265): mitogen-activated protein kinase 8 isoform X1 [K04440; EC 2.7.11.24]
- prkar1ab (113574267): cAMP-dependent protein kinase regulator [K04739]
- g6pc3 (113574294): glucose-6-phosphatase 3 [K01084; EC 3.1.3.9]
- pck2 (113574583): phosphoenolpyruvate carboxykinase, cytosolic [GTP]-like [K01596; EC 4.1.1.32]
- mknk2b (113575099): MAP kinase-interacting serine/threonine-protein kinase 2 [K04372; EC 2.7.11.1]
- grb2b (113575233): growth factor receptor-bound protein 2 [K04364]
- mknk1 (113575429): LOW QUALITY PROTEIN: MAP kinase-interacting serine/threonine-protein kinase 1-like [K04372; EC 2.7.11.1]
- pde3b (113575781): cGMP-inhibited 3',5'-cyclic phosphodiesterase B [K13296; EC 3.1.4.17]
- prkar2aa (113575864): cAMP-dependent protein kinase regulator [K04739]
- fbp1b (113576050): fructose-1,6-bisphosphatase 1-like [K03841; EC 3.1.3.11]
- irs4b (113576562): insulin receptor substrate 2 [K07187]
- calml4a (113576685): calmodulin-like protein 4 [K02183]
- prkar1b (113576836): cAMP-dependent protein kinase type I-beta regulatory subunit isoform X1 [K04739]
- ppp1cab (113576883): serine/threonine-protein phosphatase alpha-2 isoform-like [K06269; EC 3.1.3.16]
- g6pc1a.2 (113577007): glucose-6-phosphatase [K01084; EC 3.1.3.9]
- g6pc1a.1 (113577016): glucose-6-phosphatase-like [K01084; EC 3.1.3.9]
- slc2a4 (113577323): solute carrier family 2, facilitated glucose transporter member 4 [K07191]
- rapgef1a (113577358): rap guanine nucleotide exchange factor 1 isoform X1 [K06277]
- nras (113577375): GTPase NRas [K07828]
- flot2 (113577586): flotillin-2 isoform X1 [K07192]
- socs3b (113577679): suppressor of cytokine signaling 3-like [K04696]
- sos2 (113577720): son of sevenless [K03099]
- pck1 (113577844): phosphoenolpyruvate carboxykinase, cytosolic [GTP] isoform X1 [K01596; EC 4.1.1.32]
- tsc1a (113577927): tuberous sclerosis 1 [K07206]
- sos1 (113578009): son of sevenless homolog 1 [K03099]
- mapk8a (113578033): mitogen-activated protein kinase 8B isoform X1 [K04440; EC 2.7.11.24]
- lipea (113578376): hormone-sensitive lipase-like isoform X1 [K07188; EC 3.1.1.79]
- akt3a (113578378): RAC-gamma serine/threonine-protein kinase isoform X1 [K04456; EC 2.7.11.1]
- pdpk1b (113578461): 3-phosphoinositide-dependent protein kinase 1-like isoform X1 [K06276; EC 2.7.11.1]
- irs2a (113578495): insulin receptor substrate 2 [K07187]
- prkag3b (113578530): 5'-AMP-activated protein kinase, regulatory gamma subunit [K07200]
- gsk3ba (113578561): glycogen synthase kinase-3 beta isoform X1 [K03083; EC 2.7.11.26]
- foxo1a (113578626): forkhead box protein O1 isoform X1 [K07201]
- calm3a (113578627): calmodulin [K02183]
- rptor (113578854): regulatory-associated protein of mTOR [K07204]
- cbl (113579444): LOW QUALITY PROTEIN: E3 ubiquitin-protein ligase CBL [K04707; EC 2.3.2.27]
- ppp1r3cb (113579517): protein phosphatase 1 regulatory subunit 3C isoform X1 [K07189]
- akt3b (113579639): RAC-gamma serine/threonine-protein kinase-like [K04456; EC 2.7.11.1]
- hrasb (113579694): GTPase HRas [K02833]
- badb (113579817): Bcl-2-antagonist of cell death [K02158]
- phka1a (113579823): phosphorylase kinase alpha/beta subunit [K07190]
- prkar1aa (113580244): cAMP-dependent protein kinase regulator [K04739]
- ppargc1a (113580475): peroxisome proliferator-activated receptor gamma coactivator 1-alpha isoform X1 [K07202]
- raf1b (113580611): RAF proto-oncogene serine/threonine-protein kinase-like [K04366; EC 2.7.11.1]
- socs1b (113580933): suppressor of cytokine signaling 1-like [K04694]
- ppp1r3f (113581098): protein phosphatase 1 regulatory subunit 3A/B/C/D/E [K07189]
- flot1a (113581253): flotillin-1 [K07192]
- pik3cd (113581289): phosphatidylinositol 4,5-bisphosphate 3-kinase catalytic subunit delta isoform [K00922; EC 2.7.1.153]
- hrasa (113581312): GTPase HRas [K02833]
- prkag1 (113581537): 5'-AMP-activated protein kinase subunit gamma-1 [K07200]
- inppl1a (113581578): phosphatidylinositol 3,4,5-trisphosphate 5-phosphatase 2 [K15909; EC 3.1.3.86]
- trip10a (113581853): cdc42-interacting protein 4 homolog isoform X1 [K07196]
- prkacba (113581910): cAMP-dependent protein kinase catalytic subunit beta isoform X1 [K04345; EC 2.7.11.11]
- 113582116: C-crk adapter molecule crk [K04438]
- pygb (113582163): glycogen phosphorylase, brain form [K00688; EC 2.4.1.1]
- 113582234: serine/threonine-protein phosphatase PP1-beta catalytic subunit [K06269; EC 3.1.3.16]
- ppp1r3da (113582254): protein phosphatase 1 regulatory subunit 3A/B/C/D/E [K07189]
- inppl1b (113582441): phosphatidylinositol 3,4,5-trisphosphate 5-phosphatase 2B-like isoform X1 [K15909; EC 3.1.3.86]
- irs4a (113582842): insulin receptor substrate 2 [K07187]
- sh2b2 (113583021): SH2B adapter protein 2 [K07193]
- ppp1r3aa (113583435): protein phosphatase 1 regulatory subunit 3A/B/C/D/E [K07189]
- pygl (113583453): glycogen phosphorylase, liver form [K00688; EC 2.4.1.1]
- ppp1cc (113583629): serine/threonine-protein phosphatase PP1-gamma catalytic subunit [K06269; EC 3.1.3.16]
- phkg2 (113583965): phosphorylase b kinase gamma catalytic chain, liver/testis isoform [K00871; EC 2.7.11.19]
- prkci (113584149): protein kinase C iota type isoform X1 [K06069; EC 2.7.11.13]
- insra (113584152): insulin receptor-like [K04527; EC 2.7.10.1]
- inpp5a (113584197): type I inositol 1,4,5-trisphosphate 5-phosphatase [K01106; EC 3.1.3.56]
- mtor (113584326): serine/threonine-protein kinase mTOR [K07203; EC 2.7.11.1]
- rps6kb1b (113584368): ribosomal protein S6 kinase beta-1 [K04688; EC 2.7.11.1]
- phkg1a (113584646): phosphorylase b kinase gamma catalytic chain, skeletal muscle/heart isoform-like [K00871; EC 2.7.11.19]
- map2k2b (113584672): dual specificity mitogen-activated protein kinase kinase 2-like [K04369; EC 2.7.12.2]
- grb2a (113584789): growth factor receptor-bound protein 2-like [K04364]
- prkab1b (113584832): 5'-AMP-activated protein kinase, regulatory beta subunit [K07199]
- ikbkb (113584916): inhibitor of nuclear factor kappa-B kinase subunit beta [K07209; EC 2.7.11.10]
- pik3cb (113584997): phosphatidylinositol 4,5-bisphosphate 3-kinase catalytic subunit beta isoform isoform X1 [K00922; EC 2.7.1.153]
- pygma (113585268): glycogen phosphorylase, muscle form [K00688; EC 2.4.1.1]
- socs2 (113585501): suppressor of cytokine signaling 2-like [K04695]
- mapk1 (113585589): mitogen-activated protein kinase 1 isoform X1 [K04371; EC 2.7.11.24]
- eif4e1c (113585797): translation initiation factor 4E [K03259]
- elk1 (113585820): ETS domain-containing protein Elk-1 isoform X1 [K04375]
- rps6 (113585876): 40S ribosomal protein S6 [K02991]
- acaca (113585950): acetyl-CoA carboxylase 1 [K11262; EC 6.4.1.2, 6.3.4.14, 2.1.3.15]
- bada (113586001): Bcl-2-antagonist of cell death [K02158]
- calm3b (113586011): calmodulin [K02183]
- ppp1r3c2b (113586194): protein phosphatase 1 regulatory subunit 3A/B/C/D/E [K07189]
- mapk10 (113586292): mitogen-activated protein kinase 10 [K04440; EC 2.7.11.24]
- 113586306: mitogen-activated protein kinase 10-like [K04440; EC 2.7.11.24]
- ppp1r3ab (113586442): protein phosphatase 1 regulatory subunit 3A/B/C/D/E [K07189]
- flot2b (113586532): flotillin-2 [K07192]
- ptprfa (113586628): receptor-type tyrosine-protein phosphatase F-like [K05695; EC 3.1.3.48]
- ppp1r3db (113586681): protein phosphatase 1 regulatory subunit 3D [K07189]
- inpp5l (113586700): inositol polyphosphate 5-phosphatase INPP5A [K01106; EC 3.1.3.56]
- prkcz (113586870): protein kinase C zeta type-like [K18952; EC 2.7.11.13]
- shc2 (113587209): SHC-transforming protein 2 [K17447]
- prkag3a (113587227): 5'-AMP-activated protein kinase, regulatory gamma subunit [K07200]
- hk2 (113587352): hexokinase-2-like [K00844; EC 2.7.1.1]
- eif4e1b (113587405): translation initiation factor 4E [K03259]
- pygmb (113587684): glycogen phosphorylase, muscle form [K00688; EC 2.4.1.1]
- gys2 (113587782): glycogen [starch] synthase, liver [K00693; EC 2.4.1.11]
- prkacaa (113587857): cAMP-dependent protein kinase catalytic subunit alpha isoform X1 [K04345; EC 2.7.11.11]
- rapgef1b (113588027): Rap guanine nucleotide exchange factor 1 [K06277]
- araf (113588109): serine/threonine-protein kinase A-Raf [K08845; EC 2.7.11.1]
- pik3r1 (113588232): phosphatidylinositol 3-kinase regulatory subunit alpha isoform X1 [K02649]
- mknk2a (113588459): MAP kinase-interacting serine/threonine-protein kinase 2-like isoform X1 [K04372; EC 2.7.11.1]
- kras (113588524): GTPase KRas isoform X1 [K07827]
- map2k1 (113588584): dual specificity mitogen-activated protein kinase kinase 1 [K04368; EC 2.7.12.2]
- gck (113588677): glucokinase [K12407; EC 2.7.1.2]
- map2k2a (113588939): dual specificity mitogen-activated protein kinase kinase 2 [K04369; EC 2.7.12.2]
- irs1 (113588983): insulin receptor substrate 1 [K16172]
- ppp1r3b (113589042): protein phosphatase 1 regulatory subunit 3B [K07189]
- ppp1cb (113589230): serine/threonine-protein phosphatase PP1-beta catalytic subunit-like [K06269; EC 3.1.3.16]
- 113589260: protein phosphatase 1 regulatory subunit 3A/B/C/D/E [K07189]
- eif4eb (113589674): translation initiation factor 4E [K03259]
- fbp1a (113589699): fructose-1,6-bisphosphatase 1-like [K03841; EC 3.1.3.11]
- fbp2 (113589704): fructose-1,6-bisphosphatase isozyme 2-like isoform X1 [K03841; EC 3.1.3.11]
- prkaa2 (113589709): 5'-AMP-activated protein kinase catalytic subunit alpha-2 [K07198; EC 2.7.11.31]
- ppp1r3ca (113589746): protein phosphatase 1 regulatory subunit 3A/B/C/D/E [K07189]
- zgc:55558 (113589852): GTPase HRas-like [K07827]
- gys1 (113589862): LOW QUALITY PROTEIN: glycogen [starch] synthase, muscle-like [K00693; EC 2.4.1.11]
- acacb (113589900): acetyl-CoA carboxylase-like isoform X1 [K01946; EC 6.4.1.2, 6.3.4.14, 2.1.3.15]
- ppp1caa (113590057): serine/threonine-protein phosphatase alpha-2 isoform-like [K06269; EC 3.1.3.16]
- ptprfb (113590182): receptor-type tyrosine-protein phosphatase F-like [K05695; EC 3.1.3.48]
- shc1 (113590613): LOW QUALITY PROTEIN: SHC-transforming protein 1 [K06279]
- foxo1b (113590924): forkhead box protein O1 [K07201]
- si:ch73-335l21.1 (113591002): insulin receptor substrate 1 [K16172]
- exoc7 (113591266): exocyst complex component 7 [K07195]
- prkacbb (113591278): cAMP-dependent protein kinase catalytic subunit beta isoform X1 [K04345; EC 2.7.11.11]
- tsc2 (113591344): LOW QUALITY PROTEIN: tuberin [K07207]
- irs2b (113591396): insulin receptor substrate 2 [K07187]
- ins (113591428): insulin [K04526]
- eif4e2 (113591597): translation initiation factor 4E [K03259]
- prkacab (113592026): cAMP-dependent protein kinase catalytic subunit alpha-like [K04345; EC 2.7.11.11]
- mapk3 (113592047): mitogen-activated protein kinase 1-like isoform X1 [K04371; EC 2.7.11.24]
- prkab2 (113592101): 5'-AMP-activated protein kinase, regulatory beta subunit [K07199]
- eif4e2rs1 (113592188): translation initiation factor 4E [K03259]
- srebf1 (113592372): LOW QUALITY PROTEIN: sterol regulatory element-binding protein 1 [K07197]

## Compounds on the reference map, across all species
D-Glucose; Starch; 3',5'-Cyclic AMP; Phosphatidylinositol-3,4,5-trisphosphate

This pathway is Insulin signaling pathway - Electrophorus electricus (electric eel).
KEGG pathway eee04910
Class: Organismal Systems > Endocrine system

Insulin binding to its receptor results in the tyrosine phosphorylation of insulin receptor substrates (IRS) by the insulin receptor tyrosine kinase (INSR). This allows association of IRSs with the regulatory subunit of phosphoinositide 3-kinase (PI3K). PI3K activates 3-phosphoinositide-dependent protein kinase 1 (PDK1), which activates Akt, a serine kinase. Akt in turn deactivates glycogen synthase kinase 3 (GSK-3), leading to activation of glycogen synthase (GYS) and thus glycogen synthesis. Activation of Akt also results in the translocation of GLUT4 vesicles from their intracellular pool to the plasma membrane, where they allow uptake of glucose into the cell. Akt also leads to mTOR-mediated activation of protein synthesis by eIF4 and p70S6K. The translocation of GLUT4 protein is also elicited through the CAP/Cbl/TC10 pathway, once Cbl is phosphorylated by INSR. Other signal transduction proteins interact with IRS including GRB2. GRB2 is part of the cascade including SOS, RAS, RAF and MEK that leads to activation of mitogen-activated protein kinase (MAPK) and mitogenic responses in the form of gene transcription. SHC is another substrate of INSR. When tyrosine phosphorylated, SHC associates with GRB2 and can thus activate the RAS/MAPK pathway independently of IRS-1.

## Related pathways
- Glycolysis / Gluconeogenesis; Fatty acid biosynthesis; Starch and sucrose metabolism; MAPK signaling pathway; Phosphatidylinositol signaling system; Apoptosis
